Steroid degradation - Maribacter sp. HTCC2170
KEGG pathway fbc00984
Organism: Maribacter sp. HTCC2170 (Prokaryotes > Bacteria > Bacteroidota > Maribacter)
Projected from a reference pathway through KEGG orthologs, so not all of it need apply to this organism.
Class: Metabolism > Xenobiotics biodegradation and metabolism

## Reactions
* 3-[(3aS,4S,5R,7aS)-5-Hydroxy-7a-methyl-1-oxooctahydro-1H-inden-4-yl]-3-oxopropanoyl-CoA => Acetyl-CoA + (3aS,4S,5R,7aS)-5-Hydroxy-7a-methyl-1-oxooctahydro-1H-indene-4-carboxyl-CoA. 3-[(3aS,4S,5R,7aS)-5-Hydroxy-7a-methyl-1-oxooctahydro-1H-inden-4-yl]-3-oxopropanoyl-CoA + CoA <=> (3aS,4S,5R,7aS)-5-Hydroxy-7a-methyl-1-oxooctahydro-1H-indene-4-carboxyl-CoA + Acetyl-CoA (R13479, EC 2.3.1.16). Catalysed by acetyl-CoA acyltransferase: FB2170_13968.
* 9-Carboxy-6-methyl-3,7-dioxononanoyl-CoA => Acetyl-CoA + 7-Carboxy-4-methyl-5-oxoheptanoyl-CoA. 9-Carboxy-6-methyl-3,7-dioxononanoyl-CoA + CoA <=> 7-Carboxy-4-methyl-5-oxoheptanoyl-CoA + Acetyl-CoA (R13483, EC 2.3.1.16). Catalysed by acetyl-CoA acyltransferase: FB2170_13968.
* 3,24-Dioxocholest-4-en-26-oyl-CoA => Propanoyl-CoA + 3-Oxochol-4-en-24-oyl-CoA. 3,24-Dioxocholest-4-en-26-oyl-CoA + CoA <=> 3-Oxochol-4-en-24-oyl-CoA + Propanoyl-CoA (R13467, EC 2.3.1.16). Catalysed by acetyl-CoA acyltransferase: FB2170_13968.
* 3,22-Dioxochol-4-en-24-oyl-CoA => Acetyl-CoA + 3-Oxopregnene-20-carboxyl-CoA. 3,22-Dioxochol-4-en-24-oyl-CoA + CoA <=> 3-Oxopregnene-20-carboxyl-CoA + Acetyl-CoA (R13471, EC 2.3.1.16). Catalysed by acetyl-CoA acyltransferase: FB2170_13968.
